# Citrate cycle (TCA cycle) - Phnomibacter ginsenosidimutans
KEGG pathway fls00020
Organism: Phnomibacter ginsenosidimutans (Prokaryotes > Bacteria > Bacteroidota > Phnomibacter)
Derived from the reference map by orthology, which does not show that the pathway is active here.
Class: Metabolism > Carbohydrate metabolism

The citrate cycle (TCA cycle, Krebs cycle) is an important aerobic pathway for the final steps of the oxidation of carbohydrates and fatty acids. The cycle starts with acetyl-CoA, the activated form of acetate, derived from glycolysis and pyruvate oxidation for carbohydrates and from beta oxidation of fatty acids. The two-carbon acetyl group in acetyl-CoA is transferred to the four-carbon compound of oxaloacetate to form the six-carbon compound of citrate. In a series of reactions two carbons in citrate are oxidized to CO2 and the reaction pathway supplies NADH for use in the oxidative phosphorylation and other metabolic processes. The pathway also supplies important precursor metabolites including 2-oxoglutarate. At the end of the cycle the remaining four-carbon part is transformed back to oxaloacetate. According to the genome sequence data, many organisms seem to lack genes for the full cycle, but contain genes for specific segments.

## Citrate cycle, second carbon oxidation, 2-oxoglutarate => oxaloacetate (module M00011, complete in this genome)
Step 1: 2-Oxoglutarate + Enzyme N6-(lipoyl)lysine => [Dihydrolipoyllysine-residue succinyltransferase] S-succinyldihydrolipoyllysine. 2-Oxoglutarate + Thiamin diphosphate <=> 3-Carboxy-1-hydroxypropyl-ThPP + CO2 (R00621, EC 1.2.4.2). Catalysed by 2-oxoglutarate dehydrogenase E1 component: GLV81_04455. Then: 3-Carboxy-1-hydroxypropyl-ThPP + Enzyme N6-(lipoyl)lysine <=> [Dihydrolipoyllysine-residue succinyltransferase] S-succinyldihydrolipoyllysine + Thiamin diphosphate (R03316, EC 1.2.4.2). Catalysed by 2-oxoglutarate dehydrogenase E1 component: GLV81_04455. Alternatively: 2-Oxoglutarate + Enzyme N6-(lipoyl)lysine <=> [Dihydrolipoyllysine-residue succinyltransferase] S-succinyldihydrolipoyllysine + CO2 (R01700, EC 1.2.4.2). Catalysed by 2-oxoglutarate dehydrogenase E1 component: GLV81_04455.
Step 2: [Dihydrolipoyllysine-residue succinyltransferase] S-succinyldihydrolipoyllysine <=> Succinyl-CoA + Enzyme N6-(dihydrolipoyl)lysine. Succinyl-CoA + Enzyme N6-(dihydrolipoyl)lysine <=> CoA + [Dihydrolipoyllysine-residue succinyltransferase] S-succinyldihydrolipoyllysine (R02570, EC 2.3.1.61). Catalysed by 2-oxoglutarate dehydrogenase E2 component (dihydrolipoamide succinyltransferase): GLV81_11880.
Step 3: Enzyme N6-(dihydrolipoyl)lysine <=> Enzyme N6-(lipoyl)lysine. Reaction R07618. No gene is listed for this step.
Alternative to steps 1-2: 2-Oxoglutarate <=> Succinyl-CoA. 2 Reduced ferredoxin + Succinyl-CoA + CO2 + 2 H+ <=> 2 Oxidized ferredoxin + 2-Oxoglutarate + CoA (R01197, EC 1.2.7.11, 1.2.7.3). Catalysed by 2-oxoglutarate/2-oxoacid ferredoxin oxidoreductase subunit alpha: GLV81_15750; 2-oxoglutarate/2-oxoacid ferredoxin oxidoreductase subunit beta: GLV81_18760.
Step 4: Succinyl-CoA <=> Succinate. ATP + Succinate + CoA <=> ADP + Orthophosphate + Succinyl-CoA (R00405, EC 6.2.1.5). Catalysed by succinyl-CoA synthetase alpha subunit: sucD (GLV81_09395); succinyl-CoA synthetase beta subunit: sucC (GLV81_08555).
Step 5: Succinate <=> Fumarate. Quinone + Succinate <=> Hydroquinone + Fumarate (R02164, EC 1.3.5.1). Catalysed by succinate dehydrogenase flavoprotein subunit: sdhA (GLV81_11405); succinate dehydrogenase iron-sulfur subunit: GLV81_11395; succinate dehydrogenase cytochrome b subunit: GLV81_11410.
Step 6: Fumarate <=> (S)-Malate. (S)-Malate <=> Fumarate + H2O (R01082, EC 4.2.1.2). Catalysed by fumarate hydratase, class II: fumC (GLV81_13210).
Step 7: (S)-Malate <=> Oxaloacetate. (S)-Malate + NAD+ <=> Oxaloacetate + NADH + H+ (R00342, EC 1.1.1.37). Catalysed by malate dehydrogenase: mdh (GLV81_14175).

## Pyruvate oxidation, pyruvate => acetyl-CoA (module M00307, complete in this genome)
Step 1: Pyruvate + Thiamin diphosphate => 2-(alpha-Hydroxyethyl)thiamine diphosphate. Pyruvate + Thiamin diphosphate <=> 2-(alpha-Hydroxyethyl)thiamine diphosphate + CO2 (R00014, EC 1.2.4.1). Catalysed by pyruvate dehydrogenase E1 component subunit alpha: pdhA (GLV81_14425); pyruvate dehydrogenase E1 component subunit beta: GLV81_14525.
Step 2: 2-(alpha-Hydroxyethyl)thiamine diphosphate + Enzyme N6-(lipoyl)lysine <=> [Dihydrolipoyllysine-residue acetyltransferase] S-acetyldihydrolipoyllysine + Thiamin diphosphate (R03270, EC 1.2.4.1). Catalysed by pyruvate dehydrogenase E1 component subunit alpha: pdhA; pyruvate dehydrogenase E1 component subunit beta: GLV81_14525.
Step 3: [Dihydrolipoyllysine-residue acetyltransferase] S-acetyldihydrolipoyllysine <=> Acetyl-CoA + Enzyme N6-(dihydrolipoyl)lysine. Reaction R02569. No gene is listed for this step.
Alternative to steps 1-3: Pyruvate => Acetyl-CoA. Pyruvate + CoA + NAD+ <=> Acetyl-CoA + CO2 + NADH + H+ (R00209, EC 1.2.1.104). Catalysed by pyruvate dehydrogenase E1 component subunit alpha: pdhA; pyruvate dehydrogenase E1 component subunit beta: GLV81_14525. Alternatively: 2 Reduced ferredoxin + Acetyl-CoA + CO2 + 2 H+ <=> 2 Oxidized ferredoxin + Pyruvate + CoA (R01196, EC 1.2.7.1, 1.2.7.11). Catalysed by 2-oxoglutarate/2-oxoacid ferredoxin oxidoreductase subunit alpha: GLV81_15750; 2-oxoglutarate/2-oxoacid ferredoxin oxidoreductase subunit beta: GLV81_18760; pyruvate-ferredoxin/flavodoxin oxidoreductase: nifJ (GLV81_15455). Alternatively: Pyruvate + CoA + Oxidized flavodoxin <=> Acetyl-CoA + CO2 + Reduced flavodoxin (R10866, EC 1.2.8.1). Catalysed by pyruvate-ferredoxin/flavodoxin oxidoreductase: nifJ.
Step 4: Enzyme N6-(dihydrolipoyl)lysine <=> Enzyme N6-(lipoyl)lysine. Reaction R07618. No gene is listed for this step.

## Citrate cycle (TCA cycle, Krebs cycle) (module M00009, partly present)
Step 1: Acetyl-CoA + Oxaloacetate <=> Citrate. Reaction R00351. No gene is listed for this step.
Step 2: Citrate <=> Isocitrate. Citrate <=> cis-Aconitate + H2O (R01325, EC 4.2.1.3). Catalysed by aconitate hydratase: GLV81_06070. Then: Isocitrate <=> cis-Aconitate + H2O (R01900, EC 4.2.1.3). Catalysed by aconitate hydratase: GLV81_06070. Alternatively: Citrate <=> Isocitrate (R01324, EC 4.2.1.3). Catalysed by aconitate hydratase: GLV81_06070.
Step 3: Isocitrate => 2-Oxoglutarate. Isocitrate + NADP+ <=> Oxalosuccinate + NADPH + H+ (R01899, EC 1.1.1.42). Catalysed by isocitrate dehydrogenase: GLV81_05735, GLV81_15290. Then: Oxalosuccinate <=> 2-Oxoglutarate + CO2 (R00268, EC 1.1.1.42). Catalysed by isocitrate dehydrogenase: GLV81_05735, GLV81_15290. Alternatively: Isocitrate + NADP+ <=> 2-Oxoglutarate + CO2 + NADPH + H+ (R00267, EC 1.1.1.42). Catalysed by isocitrate dehydrogenase: GLV81_05735, GLV81_15290.
Step 4: 2-Oxoglutarate + Enzyme N6-(lipoyl)lysine => [Dihydrolipoyllysine-residue succinyltransferase] S-succinyldihydrolipoyllysine. Reaction R00621 (GLV81_04455), as in step 1 of module M00011. Then: Reaction R03316 (GLV81_04455), as in step 1 of module M00011. Alternatively: Reaction R01700 (GLV81_04455), as in step 1 of module M00011.
Step 5: [Dihydrolipoyllysine-residue succinyltransferase] S-succinyldihydrolipoyllysine <=> Succinyl-CoA + Enzyme N6-(dihydrolipoyl)lysine. Reaction R02570 (GLV81_11880), as in step 2 of module M00011.
Step 6: Enzyme N6-(dihydrolipoyl)lysine <=> Enzyme N6-(lipoyl)lysine. Reaction R07618. No gene is listed for this step.
Alternative to steps 4-5: 2-Oxoglutarate <=> Succinyl-CoA. Reaction R01197 (GLV81_15750, GLV81_18760), as in the alternative to steps 1-2 of module M00011.
Step 7: Succinyl-CoA <=> Succinate. Reaction R00405 (sucD, sucC), as in step 4 of module M00011.
Step 8: Succinate <=> Fumarate. Reaction R02164 (sdhA, GLV81_11395, GLV81_11410), as in step 5 of module M00011.
Step 9: Fumarate <=> (S)-Malate. Reaction R01082 (fumC), as in step 6 of module M00011.
Step 10: (S)-Malate <=> Oxaloacetate. Reaction R00342 (mdh), as in step 7 of module M00011.

## Further reactions
Oxaloacetate => Phosphoenolpyruvate. ATP + Oxaloacetate <=> ADP + Phosphoenolpyruvate + CO2 (R00341, EC 4.1.1.49). Catalysed by phosphoenolpyruvate carboxykinase (ATP): pckA (GLV81_02300).
Oxaloacetate => Phosphoenolpyruvate. GTP + Oxaloacetate <=> GDP + Phosphoenolpyruvate + CO2 (R00431, EC 4.1.1.32). Catalysed by phosphoenolpyruvate carboxykinase (GTP): GLV81_18930.
Oxaloacetate => Phosphoenolpyruvate. ITP + Oxaloacetate <=> IDP + Phosphoenolpyruvate + CO2 (R00726, EC 4.1.1.32). Catalysed by phosphoenolpyruvate carboxykinase (GTP): GLV81_18930.

## Compounds on the reference map, across all species
Pyruvate; Acetyl-CoA; 2-Oxoglutarate; Oxaloacetate; Succinate; Thiamin diphosphate; Phosphoenolpyruvate; Succinyl-CoA; Fumarate; (S)-Malate; Citrate; Isocitrate; cis-Aconitate; 2-(alpha-Hydroxyethyl)thiamine diphosphate; Oxalosuccinate; 3-Carboxy-1-hydroxypropyl-ThPP; Enzyme N6-(lipoyl)lysine; Enzyme N6-(dihydrolipoyl)lysine; [Dihydrolipoyllysine-residue succinyltransferase] S-succinyldihydrolipoyllysine; [Dihydrolipoyllysine-residue acetyltransferase] S-acetyldihydrolipoyllysine

## Modules complete in this genome
Citrate cycle, second carbon oxidation, 2-oxoglutarate => oxaloacetate (M00011)
Pyruvate oxidation, pyruvate => acetyl-CoA (M00307)

## Related pathways
Glycolysis / Gluconeogenesis; Ascorbate and aldarate metabolism; Fatty acid biosynthesis; Fatty acid degradation; Oxidative phosphorylation; Arginine biosynthesis; Alanine, aspartate and glutamate metabolism; Valine, leucine and isoleucine degradation; Tyrosine metabolism; D-Amino acid metabolism; Glyoxylate and dicarboxylate metabolism
